# Listeria marthii UTK_C1-0024-E1

Carbohydrate-active enzymes of this genome, by CAZy family (locus or protein name [GenBank protein]).
Taxonomy ID: 529731
Lineage: cellular organisms; Bacteria; Bacillati; Bacillota; Bacilli; Caryophanales; Listeriaceae; Listeria
Glycoside Hydrolases (GH) in 43 proteins; GlycosylTransferases (GT) in 20 proteins; Carbohydrate Esterases (CE) in 3 proteins; Auxiliary Activitys (AA) in 1 proteins; Carbohydrate-Binding Modules (CBM) in 11 proteins

GH1 (10): LAX74_000095 [UHP13070.1]; LAX74_001770 [UHP13383.1]; LAX74_001650 [UHP13359.1]; LAX74_001820 [UHP13393.1]; LAX74_014330 [UHP12967.1]; LAX74_001925 [UHP13412.1]; LAX74_001580 [UHP13345.1]; LAX74_002090 [UHP13441.1]; LAX74_003195 [UHP13652.1]; LAX74_004905 [UHP13964.1]
GH3 (2): LAX74_009110 [UHP12000.1]; LAX74_014445 [UHP12990.1]
GH4 (2): LAX74_002950 [UHP13605.1]; LAX74_003025 [UHP13619.1]
GH13 (5): LAX74_014715 [UHP14535.1]; LAX74_006580 (TreC) [UHP14276.1]; LAX74_014060 [UHP12914.1]; LAX74_001150 [UHP13275.1]; LAX74_004570 [UHP13903.1]
GH18 (1): LAX74_009915 (ChiA) [UHP12151.1]
GH18+CBM5 (1): LAX74_000840 (ChiB) [UHP13216.1]
GH23 (1): LAX74_003960 [UHP13789.1]
GH31 (2): LAX74_001145 [UHP13274.1]; LAX74_001140 [UHP13273.1]
GH31+CBM35 (1): LAX74_012480 [UHP12618.1]
GH31+CBM35+CBM35+CBM61 (1): LAX74_012470 [UHP14522.1]
GH38 (3): LAX74_014055 [UHP12913.1]; LAX74_002390 [UHP13499.1]; LAX74_002265 (MngB) [UHP13474.1]
GH65 (2): LAX74_011060 [UHP12370.1]; LAX74_014680 [UHP13034.1]
GH73 (5): LAX74_006300 [UHP14482.1]; LAX74_006305 [UHP14483.1]; LAX74_011480 [UHP12446.1]; LAX74_013280 [UHP12761.1]; LAX74_005665 [UHP14106.1]
GH73+CBM50+CBM50+CBM50+CBM50 (1): LAX74_013815 [UHP12867.1]
GH94 (1): LAX74_009105 [UHP11999.1]
GH126 (1): LAX74_010070 [UHP12181.1]
GH130 (1): LAX74_004580 [UHP13905.1]
GH170 (1): LAX74_009070 [UHP11992.1]
GHnc (1): LAX74_014615 [UHP13021.1]
GT2 (6): LAX74_005675 [UHP14475.1]; LAX74_014155 [UHP12932.1]; LAX74_003815 [UHP13762.1]; LAX74_005685 [UHP14109.1]; LAX74_002985 [UHP13612.1]; LAX74_005710 [UHP14114.1]
GT4 (3): LAX74_013040 [UHP12723.1]; LAX74_013035 [UHP12722.1]; LAX74_002920 [UHP13600.1]
GT8 (1): LAX74_002915 [UHP13599.1]
GT26 (1): LAX74_012870 [UHP12691.1]
GT28 (1): LAX74_010595 (MurG) [UHP12280.1]
GT51 (2): LAX74_009965 [UHP12160.1]; LAX74_011610 [UHP12472.1]
GT108 (1): LAX74_004575 [UHP13904.1]
GT119 (5): LAX74_005640 [UHP14101.1]; LAX74_013800 [UHP12864.1]; LAX74_012375 (RodA) [UHP12599.1]; LAX74_012380 (RodA) [UHP12600.1]; LAX74_013795 [UHP12863.1]
CE4 (1): LAX74_002330 [UHP13487.1]
CE9 (2): LAX74_010995 (NagA) [UHP12358.1]; LAX74_005115 (NagA) [UHP14002.1]
AA10+CBM5+CBM5 (1): LAX74_012600 [UHP12639.1]
CBM34+GH13 (1): LAX74_011085 [UHP12375.1]
CBM50 (2): LAX74_010210 [UHP12209.1]; LAX74_004690 [UHP13926.1]
CBM50+CBM50 (2): LAX74_012875 [UHP12692.1]; LAX74_003235 [UHP13659.1]